Organism: Rattus norvegicus (translated from human by orthology)
Evidence: text mining, prediction, high-throughput screens or automatic expansion of pathway diagrams; not curated as such by hand

Text-mined or predicted regulation:
1. Transcription factors without a cited paper, each regulates transcription of [this gene product]: A0A8I5ZMQ8, Egr1, Ets1, Foxa1, Tfap2c [PAZAR, DoRothEA confidence D]

Target: G3V8V9
Identifier: G3V8V9